A KEGG organism pathway
Organism: Micavibrio aeruginosavorus ARL-13 (Prokaryotes > Bacteria > Bdellovibrionota > Micavibrio)
Genes are placed on KEGG's reference pathway by orthology. The organism may not use every step.

[Reactions]
* Daidzin => Daidzein. Daidzin + H2O <=> Daidzein + beta-D-Glucose (R13051, EC 3.2.1.21). Catalysed by beta-glucosidase: MICA_2004.
* Genistin => Genistein. Genistin + H2O <=> Genistein + beta-D-Glucose (R13052, EC 3.2.1.21). Catalysed by beta-glucosidase: MICA_2004.
* Isoquercitrin => Quercetin. Isoquercitrin + H2O <=> Quercetin + beta-D-Glucose (R13065, EC 3.2.1.21). Catalysed by beta-glucosidase: MICA_2004.
* Naringenin 7-O-beta-D-glucoside => Naringenin. Naringenin 7-O-beta-D-glucoside + H2O <=> Naringenin + beta-D-Glucose (R13081, EC 3.2.1.21). Catalysed by beta-glucosidase: MICA_2004.

This pathway is Degradation of flavonoids - Micavibrio aeruginosavorus ARL-13.
KEGG pathway mai00946
Class: Metabolism > Biosynthesis of other secondary metabolites
